# Glycerolipid metabolism - Kosakonia pseudosacchari
KEGG pathway kpse00561
Organism: Kosakonia pseudosacchari (Prokaryotes > Bacteria > Enterobacteria > Kosakonia)
The steps and any description are KEGG's general ones. This genome's genes are matched to them by orthology.
Class: Metabolism > Lipid metabolism

[Reactions]
  sn-Glycerol 3-phosphate => 1-Acyl-sn-glycerol 3-phosphate. sn-Glycerol 3-phosphate + Acyl-CoA <=> 1-Acyl-sn-glycerol 3-phosphate + CoA (R00851, EC 2.3.1.15). Catalysed by glycerol-3-phosphate O-acyltransferase: plsB (IP581_01445).
  1-Acyl-sn-glycerol 3-phosphate => Phosphatidate. Phosphatidate + CoA <=> 1-Acyl-sn-glycerol 3-phosphate + Acyl-CoA (R02241, EC 2.3.1.51). Catalysed by 1-acyl-sn-glycerol-3-phosphate acyltransferase: plsC (IP581_19650).
  Glycerol => sn-Glycerol 3-phosphate. ATP + Glycerol <=> ADP + sn-Glycerol 3-phosphate (R00847, EC 2.7.1.30). Catalysed by glycerol kinase: glpK (IP581_00450).
  Acyl phosphate + sn-Glycerol 3-phosphate => 1-Acyl-sn-glycerol 3-phosphate. Acyl phosphate + sn-Glycerol 3-phosphate <=> 1-Acyl-sn-glycerol 3-phosphate + Orthophosphate (R12241, EC 2.3.1.275). Catalysed by acyl phosphate:glycerol-3-phosphate acyltransferase: plsY (IP581_19820).
  1,2-Diacyl-sn-glycerol => Phosphatidate. ATP + 1,2-Diacyl-sn-glycerol <=> ADP + Phosphatidate (R02240, EC 2.7.1.107). Catalysed by diacylglycerol kinase (ATP): IP581_01450, IP581_12695.
  Glycerol <=> Glycerone. Glycerol + NAD+ <=> Glycerone + NADH + H+ (R01034, EC 1.1.1.6). Catalysed by glycerol dehydrogenase: IP581_00525.
  D-Glyceraldehyde <=> D-Glycerate. D-Glyceraldehyde + NAD+ + H2O <=> D-Glycerate + NADH + H+ (R01752, EC 1.2.1.3). Catalysed by aldehyde dehydrogenase (NAD+): IP581_10820.
  D-Glycerate => 2-Phospho-D-glycerate. D-Glycerate + ATP <=> 2-Phospho-D-glycerate + ADP (R08572, EC 2.7.1.165). Catalysed by glycerate 2-kinase: garK (IP581_20285), IP581_04420.
  Acyl-[acyl-carrier protein] => Acyl phosphate. Acyl-[acyl-carrier protein] + Orthophosphate <=> Acyl phosphate + Acyl-carrier protein (R12240, EC 2.3.1.274). Catalysed by phosphate acyltransferase: plsX (IP581_08935).

[Compounds on the reference map, across all species]
UDP-glucose; Acyl-CoA; sn-Glycerol 3-phosphate; D-Glucose 1-phosphate; Glycerone phosphate; Glycerol; Fatty acid; Acyl-[acyl-carrier protein]; Glycerone; 3-Phospho-D-glycerate; D-Glycerate; Phosphatidate; Triacylglycerol; D-Glyceraldehyde; 2-Phospho-D-glycerate; 1,2-Diacyl-sn-glycerol; 1-Acyl-sn-glycerol 3-phosphate; 3-Hydroxypropanal; 1-Acylglycerol; Acyl phosphate; Propane-1,3-diol; 1,2-Diacyl-3-beta-D-galactosyl-sn-glycerol; 3-D-Glucosyl-1,2-diacylglycerol; 2-Acyl-3-O-(beta-D-galactosyl)-sn-glycerol; 1,2-Diacyl-3-[3-(alpha-D-N-acetylneuraminyl)-beta-D-galactosyl]-sn-glycerol; 3-beta-D-Galactosyl-sn-glycerol; Digalactosyl-diacylglycerol; Acyl1-monogalactosyl-diacylglycerol; Diglucosyldiacylglycerol; Glycerophosphoglycoglycerolipid; Lipoteichoic acid; 1,2-Diacyl-3-alpha-D-glucosyl-sn-glycerol; alpha-Kojibiosyldiacylglycerol; UDP-6-sulfoquinovose; Sulfoquinovosyldiacylglycerol; Glycerophosphoglycoglycerolipid; Lipoteichoic acid; 1,2-Diacyl-3-O-[beta-D-galactosyl-(1->6)-beta-D-galactosyl]-sn-glycerol

[Related pathways]
  Glycolysis / Gluconeogenesis; Fatty acid degradation; Glycerophospholipid metabolism
